Organism: Gallibacterium salpingitidis. Proteins placed by automatic annotation (unreviewed entries).

Sub-pathway: L-valine from pyruvate
Step 1 of 4: acetolactate synthase (EC 2.2.1.6). Genes: QS62_09325 (A0A1A7NR93), ilvH (QS62_09320, A0A1A7NT01), QS62_04620 (A0A1A7P131)
  2 pyruvate + H(+) = (2S)-2-acetolactate + CO2 [RHEA:25249]
Step 2 of 4: ketol-acid reductoisomerase (NADP(+)) (EC 1.1.1.86); ketol-acid reductoisomerase [NAD(P)(+)] (EC 1.1.1.383). Genes: ilvC (QS62_07525, A0A1A7NUW3)
  (2R)-2,3-dihydroxy-3-methylbutanoate + NADP(+) = (2S)-2-acetolactate + NADPH + H(+) [RHEA:22068]
  (2R,3R)-2,3-dihydroxy-3-methylpentanoate + NADP(+) = (S)-2-ethyl-2-hydroxy-3-oxobutanoate + NADPH + H(+) [RHEA:13493]
Step 3 of 4: dihydroxy-acid dehydratase (EC 4.2.1.9). Genes: ilvD (QS62_04635, A0A1A7NXL8)
  (2R)-2,3-dihydroxy-3-methylbutanoate = 3-methyl-2-oxobutanoate + H2O [RHEA:24809]
  (2R,3R)-2,3-dihydroxy-3-methylpentanoate = (S)-3-methyl-2-oxopentanoate + H2O [RHEA:27694]
Step 3 of 4: dihydroxy-acid dehydratase (EC 4.2.1.9). Genes: ilvD (QS62_02700, A0A1A7P1L7)
  (2R,3R)-2,3-dihydroxy-3-methylpentanoate = (S)-3-methyl-2-oxopentanoate + H2O [RHEA:27694]
  (2R)-2,3-dihydroxy-3-methylbutanoate = 3-methyl-2-oxobutanoate + H2O [RHEA:24809]
Step 4 of 4: branched-chain-amino-acid transaminase (EC 2.6.1.42). Genes: QS62_08640 (A0A1A7Q427)
  L-isoleucine + 2-oxoglutarate = (S)-3-methyl-2-oxopentanoate + L-glutamate [RHEA:24801]
  L-valine + 2-oxoglutarate = 3-methyl-2-oxobutanoate + L-glutamate [RHEA:24813]
  L-leucine + 2-oxoglutarate = 4-methyl-2-oxopentanoate + L-glutamate [RHEA:18321]

Pathway: L-valine biosynthesis (amino-acid biosynthesis) in Gallibacterium salpingitidis.
